Lipoic acid metabolism - Xanthomonas euroxanthea
KEGG pathway xeu00785
Organism: Xanthomonas euroxanthea (Prokaryotes > Bacteria > other Gammaproteobacteria > Xanthomonas)
Genes are placed on KEGG's reference pathway by orthology. The organism may not use every step.
Only part of this genome's gene assignments is listed here.
Class: Metabolism > Metabolism of cofactors and vitamins

Pyruvate oxidation, pyruvate => acetyl-CoA (module M00307, complete in this genome)
Step 1: Pyruvate + Thiamin diphosphate => 2-(alpha-Hydroxyethyl)thiamine diphosphate. Pyruvate + Thiamin diphosphate <=> 2-(alpha-Hydroxyethyl)thiamine diphosphate + CO2 (R00014, EC 1.2.4.1). Catalysed by pyruvate dehydrogenase E1 component: aceE (XSP_000570).
Step 2: 2-(alpha-Hydroxyethyl)thiamine diphosphate + Enzyme N6-(lipoyl)lysine <=> [Dihydrolipoyllysine-residue acetyltransferase] S-acetyldihydrolipoyllysine + Thiamin diphosphate (R03270, EC 1.2.4.1). Catalysed by pyruvate dehydrogenase E1 component: aceE.
Step 3: [Dihydrolipoyllysine-residue acetyltransferase] S-acetyldihydrolipoyllysine => Acetyl-CoA + Enzyme N6-(dihydrolipoyl)lysine. Acetyl-CoA + Enzyme N6-(dihydrolipoyl)lysine <=> CoA + [Dihydrolipoyllysine-residue acetyltransferase] S-acetyldihydrolipoyllysine (R02569, EC 2.3.1.12). Catalysed by pyruvate dehydrogenase E2 component (dihydrolipoyllysine-residue acetyltransferase): XSP_003486.
Alternative to steps 1-3: Pyruvate => Acetyl-CoA. Pyruvate + CoA + NAD+ <=> Acetyl-CoA + CO2 + NADH + H+ (R00209, EC 1.2.1.104). Catalysed by pyruvate dehydrogenase E1 component: aceE; dihydrolipoyl dehydrogenase: lpdA (XSP_001601), lpdA (XSP_003484); pyruvate dehydrogenase E2 component (dihydrolipoyllysine-residue acetyltransferase): XSP_003486.
Step 4: Enzyme N6-(dihydrolipoyl)lysine <=> Enzyme N6-(lipoyl)lysine. Enzyme N6-(dihydrolipoyl)lysine + NAD+ <=> Enzyme N6-(lipoyl)lysine + NADH + H+ (R07618, EC 1.8.1.4). Catalysed by dihydrolipoyl dehydrogenase: lpdA.

Lipoic acid biosynthesis, plants and bacteria, octanoyl-ACP => dihydrolipoyl-E2/H (module M00881, complete in this genome)
Step 1: Octanoyl-[acp] => [Lipoyl-carrier protein E2]-N6-octanoyl-L-lysine. Octanoyl-[acp] + Lipoyl-carrier protein E2 <=> [Lipoyl-carrier protein E2]-N6-octanoyl-L-lysine + Acyl-carrier protein (R12427, EC 2.3.1.181). Catalysed by lipoyl(octanoyl) transferase: lipB (XSP_000690).
Step 2: [Lipoyl-carrier protein E2]-N6-octanoyl-L-lysine => Enzyme N6-(dihydrolipoyl)lysine. [Lipoyl-carrier protein E2]-N6-octanoyl-L-lysine + [Fe-S] cluster scaffold protein carrying a [4Fe-4S]2+ cluster + 2 S-Adenosyl-L-methionine + 2 Reduced [2Fe-2S] ferredoxin + 8 H+ <=> Enzyme N6-(dihydrolipoyl)lysine + [Fe-S] cluster scaffold protein + 2 Hydrogen sulfide + 4 Fe2+ + 2 L-Methionine + 2 5'-Deoxyadenosine + 2 Oxidized [2Fe-2S] ferredoxin (R12423, EC 2.8.1.8). Catalysed by lipoyl synthase: lipA (XSP_000691).
Step 3: From the substrate of step 1: Octanoyl-[acp] => [Glycine cleavage system H]-N6-octanoyl-L-lysine. Octanoyl-[acp] + Glycine cleavage system H <=> [Glycine cleavage system H]-N6-octanoyl-L-lysine + Acyl-carrier protein (R12428, EC 2.3.1.181). Catalysed by lipoyl(octanoyl) transferase: lipB.
Step 4: [Glycine cleavage system H]-N6-octanoyl-L-lysine => Dihydrolipoylprotein. [Glycine cleavage system H]-N6-octanoyl-L-lysine + [Fe-S] cluster scaffold protein carrying a [4Fe-4S]2+ cluster + 2 S-Adenosyl-L-methionine + 2 Reduced [2Fe-2S] ferredoxin + 8 H+ <=> Dihydrolipoylprotein + [Fe-S] cluster scaffold protein + 2 Hydrogen sulfide + 4 Fe2+ + 2 L-Methionine + 2 5'-Deoxyadenosine + 2 Oxidized [2Fe-2S] ferredoxin (R12424, EC 2.8.1.8). Catalysed by lipoyl synthase: lipA.

Glycine cleavage system (module M00621, complete in this genome)
Step 1: Glycine + Lipoylprotein <=> [Protein]-S8-aminomethyldihydrolipoyllysine + CO2 (R03425, EC 1.4.4.2). Catalysed by glycine cleavage system P protein (glycine dehydrogenase): gcvP (XSP_001235).
Step 2: [Protein]-S8-aminomethyldihydrolipoyllysine + Tetrahydrofolate <=> Dihydrolipoylprotein + 5,10-Methylenetetrahydrofolate + Ammonia (R04125, EC 2.1.2.10). Catalysed by glycine cleavage system T protein (aminomethyltransferase): gcvT (XSP_002976).
Step 3: Dihydrolipoylprotein <=> Lipoylprotein. Dihydrolipoylprotein + NAD+ <=> Lipoylprotein + NADH + H+ (R03815, EC 1.8.1.4). Catalysed by dihydrolipoyl dehydrogenase: lpdA.
Step 4: From the substrate of step 2: Glycine + Tetrahydrofolate => Ammonia + 5,10-Methylenetetrahydrofolate. Glycine + Tetrahydrofolate + NAD+ <=> 5,10-Methylenetetrahydrofolate + Ammonia + CO2 + NADH + H+ (R01221, EC 1.4.1.27). Catalysed by glycine cleavage system P protein (glycine dehydrogenase): gcvP; dihydrolipoyl dehydrogenase: lpdA; glycine cleavage system T protein (aminomethyltransferase): gcvT; glycine cleavage system H protein: gcvH (XSP_002975).

Further reactions
Links Enzyme N6-(dihydrolipoyl)lysine + 2-Methylpropanoyl-CoA and [Dihydrolipoyllysine-residue (2-methylpropanoyl)transferase] S-(2-methylpropanoyl)dihydrolipoyllysine. 2-Methylpropanoyl-CoA + Enzyme N6-(dihydrolipoyl)lysine <=> CoA + [Dihydrolipoyllysine-residue (2-methylpropanoyl)transferase] S-(2-methylpropanoyl)dihydrolipoyllysine (R02662, EC 2.3.1.168). Catalysed by 2-oxoisovalerate dehydrogenase E2 component (dihydrolipoyl transacylase): XSP_000433.
Links Enzyme N6-(dihydrolipoyl)lysine + (S)-2-Methylbutanoyl-CoA and [Dihydrolipoyllysine-residue (2-methylpropanoyl)transferase] S-(2-methylbutanoyl)dihydrolipoyllysine. (S)-2-Methylbutanoyl-CoA + Enzyme N6-(dihydrolipoyl)lysine <=> CoA + [Dihydrolipoyllysine-residue (2-methylpropanoyl)transferase] S-(2-methylbutanoyl)dihydrolipoyllysine (R03174, EC 2.3.1.168). Catalysed by 2-oxoisovalerate dehydrogenase E2 component (dihydrolipoyl transacylase): XSP_000433.
Links Enzyme N6-(dihydrolipoyl)lysine + 3-Methylbutanoyl-CoA and [Dihydrolipoyllysine-residue (2-methylpropanoyl)transferase] S-(3-methylbutanoyl)dihydrolipoyllysine. 3-Methylbutanoyl-CoA + Enzyme N6-(dihydrolipoyl)lysine <=> CoA + [Dihydrolipoyllysine-residue (2-methylpropanoyl)transferase] S-(3-methylbutanoyl)dihydrolipoyllysine (R04097, EC 2.3.1.168). Catalysed by 2-oxoisovalerate dehydrogenase E2 component (dihydrolipoyl transacylase): XSP_000433.
2-Oxoglutarate + Thiamin diphosphate => 3-Carboxy-1-hydroxypropyl-ThPP. 2-Oxoglutarate + Thiamin diphosphate <=> 3-Carboxy-1-hydroxypropyl-ThPP + CO2 (R00621, EC 1.2.4.2). Catalysed by 2-oxoglutarate dehydrogenase E1 component: XSP_001603.
3-Carboxy-1-hydroxypropyl-ThPP + Enzyme N6-(lipoyl)lysine <=> [Dihydrolipoyllysine-residue succinyltransferase] S-succinyldihydrolipoyllysine + Thiamin diphosphate (R03316, EC 1.2.4.2). Catalysed by 2-oxoglutarate dehydrogenase E1 component: XSP_001603.
Links Thiamin diphosphate + 3-Methyl-2-oxobutanoic acid and 2-Methyl-1-hydroxypropyl-ThPP. 3-Methyl-2-oxobutanoic acid + Thiamin diphosphate <=> 2-Methyl-1-hydroxypropyl-ThPP + CO2 (R07599, EC 1.2.4.4). Catalysed by 2-oxoisovalerate dehydrogenase E1 component subunit alpha: pdhA (XSP_000436); 2-oxoisovalerate dehydrogenase E1 component subunit beta: XSP_000435.
Links 2-Methyl-1-hydroxypropyl-ThPP + Enzyme N6-(lipoyl)lysine and Thiamin diphosphate + [Dihydrolipoyllysine-residue (2-methylpropanoyl)transferase] S-(2-methylpropanoyl)dihydrolipoyllysine. 2-Methyl-1-hydroxypropyl-ThPP + Enzyme N6-(lipoyl)lysine <=> [Dihydrolipoyllysine-residue (2-methylpropanoyl)transferase] S-(2-methylpropanoyl)dihydrolipoyllysine + Thiamin diphosphate (R07600, EC 1.2.4.4). Catalysed by 2-oxoisovalerate dehydrogenase E1 component subunit alpha: pdhA; 2-oxoisovalerate dehydrogenase E1 component subunit beta: XSP_000435.
Links Thiamin diphosphate + 4-Methyl-2-oxopentanoate and 3-Methyl-1-hydroxybutyl-ThPP. 4-Methyl-2-oxopentanoate + Thiamin diphosphate <=> 3-Methyl-1-hydroxybutyl-ThPP + CO2 (R07601, EC 1.2.4.4). Catalysed by 2-oxoisovalerate dehydrogenase E1 component subunit alpha: pdhA; 2-oxoisovalerate dehydrogenase E1 component subunit beta: XSP_000435.
Links 3-Methyl-1-hydroxybutyl-ThPP + Enzyme N6-(lipoyl)lysine and Thiamin diphosphate + [Dihydrolipoyllysine-residue (2-methylpropanoyl)transferase] S-(3-methylbutanoyl)dihydrolipoyllysine. 3-Methyl-1-hydroxybutyl-ThPP + Enzyme N6-(lipoyl)lysine <=> [Dihydrolipoyllysine-residue (2-methylpropanoyl)transferase] S-(3-methylbutanoyl)dihydrolipoyllysine + Thiamin diphosphate (R07602, EC 1.2.4.4). Catalysed by 2-oxoisovalerate dehydrogenase E1 component subunit alpha: pdhA; 2-oxoisovalerate dehydrogenase E1 component subunit beta: XSP_000435.
Links Thiamin diphosphate + (S)-3-Methyl-2-oxopentanoic acid and 2-Methyl-1-hydroxybutyl-ThPP. (S)-3-Methyl-2-oxopentanoic acid + Thiamin diphosphate <=> 2-Methyl-1-hydroxybutyl-ThPP + CO2 (R07603, EC 1.2.4.4). Catalysed by 2-oxoisovalerate dehydrogenase E1 component subunit alpha: pdhA; 2-oxoisovalerate dehydrogenase E1 component subunit beta: XSP_000435.
Links 2-Methyl-1-hydroxybutyl-ThPP + Enzyme N6-(lipoyl)lysine and Thiamin diphosphate + [Dihydrolipoyllysine-residue (2-methylpropanoyl)transferase] S-(2-methylbutanoyl)dihydrolipoyllysine. 2-Methyl-1-hydroxybutyl-ThPP + Enzyme N6-(lipoyl)lysine <=> [Dihydrolipoyllysine-residue (2-methylpropanoyl)transferase] S-(2-methylbutanoyl)dihydrolipoyllysine + Thiamin diphosphate (R07604, EC 1.2.4.4). Catalysed by 2-oxoisovalerate dehydrogenase E1 component subunit alpha: pdhA; 2-oxoisovalerate dehydrogenase E1 component subunit beta: XSP_000435.
[Dihydrolipoyllysine-residue succinyltransferase] S-glutaryldihydrolipoyllysine => Enzyme N6-(dihydrolipoyl)lysine + Glutaryl-CoA. Glutaryl-CoA + Enzyme N6-(dihydrolipoyl)lysine <=> CoA + [Dihydrolipoyllysine-residue succinyltransferase] S-glutaryldihydrolipoyllysine (R02571, EC 2.3.1.61). Catalysed by 2-oxoglutarate dehydrogenase E2 component (dihydrolipoamide succinyltransferase): sucB (XSP_001602).
[Dihydrolipoyllysine-residue succinyltransferase] S-succinyldihydrolipoyllysine => Succinyl-CoA + Enzyme N6-(dihydrolipoyl)lysine. Succinyl-CoA + Enzyme N6-(dihydrolipoyl)lysine <=> CoA + [Dihydrolipoyllysine-residue succinyltransferase] S-succinyldihydrolipoyllysine (R02570, EC 2.3.1.61). Catalysed by 2-oxoglutarate dehydrogenase E2 component (dihydrolipoamide succinyltransferase): sucB.

Modules complete in this genome
Glycine cleavage system (M00621)
Pyruvate oxidation, pyruvate => acetyl-CoA (M00307)
Lipoic acid biosynthesis, plants and bacteria, octanoyl-ACP => dihydrolipoyl-E2/H (M00881)
